RAB39A: predicted functional interactions
Reactome functional interaction network. Organism: Homo sapiens.

RAB39A has a predicted functional interaction (classifier score) with RAB10 (0.92), RAB12 (0.92), RAB14 (0.92).